Fatty acid activation in Intrasporangium oryzae NRRL B 24470
Subsystem of EMBL GEMs Intrasporangium oryzae NRRL B 24470, a genome-scale metabolic model of Intrasporangium oryzae NRRL B 24470. It holds 3 reactions and 5 genes.
The model file names no subsystems; reactions are grouped by the subsystem or pathway that their identifiers have in BiGG, VMH, KEGG or MetaCyc, so a group may be only a fragment of its pathway.

1. Fatty acid  CoA ligase  hexadecanoate, EC 6.2.1.3
   ATP + CoA + Hexadecanoate (n-C16:0) -> AMP + Palmitoyl-CoA (n-C16:0CoA) + Diphosphate  (cytosol)
   Genes: WP_034803467.1 or WP_034809514.1 or WP_034810231.1 or WP_051510807.1 or WP_051511183.1

2. Fatty acid  CoA ligase  hexadecenoate
   ATP + CoA + Hexadecenoate (n-C16:1) -> AMP + Hexadecenoyl-CoA (n-C16:1CoA) + Diphosphate  (cytosol)
   Genes: WP_034803467.1 or WP_034810231.1 or WP_051510807.1

3. Fatty acid  CoA ligase  octadecenoate
   ATP + CoA + Octadecenoate (n-C18:1) -> AMP + Octadecenoyl-CoA (n-C18:1CoA) + Diphosphate  (cytosol)
   Genes: WP_034803467.1 or WP_034810231.1 or WP_051510807.1